Organism: Agromyces albus. Proteins placed by automatic annotation (unreviewed entries).

Sub-pathway: glycine from L-serine
Step 1 of 1: glycine hydroxymethyltransferase (EC 2.1.2.1). Genes: glyA (ESP51_14540, A0A4Q2KTP7)
  (6R)-5,10-methylene-5,6,7,8-tetrahydrofolate + glycine + H2O = (6S)-5,6,7,8-tetrahydrofolate + L-serine [RHEA:15481]

Pathway: glycine biosynthesis (amino-acid biosynthesis) in Agromyces albus.
